Path2Models BMID000000141850: Lysine degradation
Organism: Pseudomonas syringae pv. phaseolicola (strain 1448A / Race 6)
11 reactions and 23 genes.
The model assigns no subsystems; reactions are grouped by the KEGG pathway of their KEGG reaction, so a group may be only a fragment of its pathway. Arrows are two-way because the pipeline did not curate directions.

1. (S)-3-Hydroxybutanoyl-CoA hydro-lyase (MNXR1863_i), EC 4.2.1.-, 4.2.1.116, 4.2.1.17, 4.2.1.55
   H2O + crotonoyl-CoA(4-) ⇌ (S)-3-hydroxybutanoyl-CoA(4-)  (intracellular)
   Genes: PSPPH_1834 or PSPPH_2210 or PSPPH_2608 or PSPPH_3210

2. (S)-3-Hydroxybutanoyl-CoA:NAD+ oxidoreductase (MNXR2899_i), EC 1.1.1.157, 1.1.1.211, 1.1.1.35
   H(+) + NADH(2-) + acetoacetyl-CoA(4-) ⇌ (S)-3-hydroxybutanoyl-CoA(4-) + NAD(+)  (intracellular)
   Genes: PSPPH_3210

3. glutarate-semialdehyde:NAD+ oxidoreductase (MNXR4009_i), EC 1.2.1.20
   2 H(+) + NADH(2-) + glutarate(2-) ⇌ 5-oxopentanoate + H2O + NAD(+)  (intracellular)
   Genes: PSPPH_0096

4. 4-Trimethylammoniobutanal:NAD+ 1-oxidoreductase (MNXR6959_i), EC 1.2.1.3, 1.2.1.47
   H2O + NAD(+) + 4-trimethylammoniobutanal ⇌ 2 H(+) + NADH(2-) + 4-(trimethylammonio)butanoate  (intracellular)
   Genes: PSPPH_3324 or PSPPH_3456 or PSPPH_3466 or PSPPH_4666

5. Butanoyl-CoA:(acceptor) 2,3-oxidoreductase (MNXR410_i), EC 1.3.1.44, 1.3.8.1, 1.3.99.2
   H(+) + NADH(2-) + crotonoyl-CoA(4-) ⇌ butanoyl-CoA + NAD(+)  (intracellular)
   Genes: PSPPH_0495 or PSPPH_3615 or PSPPH_1621 or PSPPH_2632

6. 5-Aminopentanoate:2-oxoglutarate aminotransferase (MNXR30727_i), EC 2.6.1.48
   5-oxopentanoate + L-glutamate ⇌ 2-oxoglutarate + 5-aminopentanoate  (intracellular)
   Genes: PSPPH_0095

7. Acetyl-CoA:acetyl-CoA C-acetyltransferase (MNXR341_i), EC 2.3.1.16, 2.3.1.9
   CoA + acetoacetyl-CoA(4-) ⇌ 2 acetyl-CoA(4-)  (intracellular)
   Genes: PSPPH_0850 or PSPPH_2209 or PSPPH_2436 or PSPPH_4650

8. R04313 (MNXR59624_i), EC 3.4.-.-
   2 H2O + Protein N6,N6,N6-trimethyl-L-lysine ⇌ N(6),N(6),N(6)-trimethyl-L-lysine + 2 protein polypeptide chain  (intracellular)
   Genes: PSPPH_0319 or PSPPH_3239

9. 2-Oxoadipate:lipoamde 2-oxidoreductase(decarboxylating and acceptor-succinylating) (MNXR48472_i), EC 1.2.4.2
   2 H(+) + 2-oxoadipate(2-) + Enzyme N6-(lipoyl)lysine ⇌ CO(2) + [Dihydrolipoyllysine-residue succinyltransferase] S-glutaryldihydrolipoyllysine  (intracellular)
   Genes: PSPPH_1980

10. Glutaryl-CoA:dihydrolipoamide S-succinyltransferase (MNXR15077_i), EC 2.3.1.61
   dihydrolipoylprotein + glutaryl-CoA(5-) ⇌ CoA + [Dihydrolipoyllysine-residue succinyltransferase] S-glutaryldihydrolipoyllysine  (intracellular)
   Genes: PSPPH_1981

11. L-Lysine 2,3-aminomutase (MNXR3345_i), EC 5.4.3.2
   L-lysinium(1+) ⇌ (3S)-3,6-diammoniohexanoate  (intracellular)
   Genes: PSPPH_4554